Oxidative phosphorylation - Thermobifida fusca
KEGG pathway tfu00190
Organism: Thermobifida fusca (Prokaryotes > Bacteria > Actinomycetota > Thermobifida)
The steps and any description are KEGG's general ones. This genome's genes are matched to them by orthology.
Class: Metabolism > Energy metabolism

[Reactions]
  Succinate + Quinone => Fumarate + Hydroquinone. Quinone + Succinate <=> Hydroquinone + Fumarate (R02164, EC 1.3.5.1). Catalysed by succinate dehydrogenase flavoprotein subunit: Tfu_2452; succinate dehydrogenase iron-sulfur subunit: Tfu_2451; succinate dehydrogenase cytochrome b subunit: Tfu_2453.
  Ubiquinone + NADH + H+ => Ubiquinol + NAD+. Ubiquinone + NADH + H+ + 4 H+ <=> Ubiquinol + NAD+ + 4 H+ (R11945, EC 7.1.1.2). Catalysed by NADH-quinone oxidoreductase subunit A: Tfu_2695; NADH-quinone oxidoreductase subunit B: Tfu_2694; NADH-quinone oxidoreductase subunit C: Tfu_2693; NADH-quinone oxidoreductase subunit D: Tfu_2692; NADH-quinone oxidoreductase subunit E: Tfu_2691; NADH-quinone oxidoreductase subunit F: Tfu_2690; NADH-quinone oxidoreductase subunit G: Tfu_2689; NADH-quinone oxidoreductase subunit H: Tfu_2688; NADH-quinone oxidoreductase subunit I: Tfu_2687; NADH-quinone oxidoreductase subunit J: Tfu_2686; NADH-quinone oxidoreductase subunit K: Tfu_2685; NADH-quinone oxidoreductase subunit L: Tfu_2684; NADH-quinone oxidoreductase subunit M: Tfu_2683; NADH-quinone oxidoreductase subunit N: Tfu_2682.

[Other genes on the map]
  Tfu_0432: NADH dehydrogenase [K03885; EC 1.6.5.9]
  Tfu_0950: NADH dehydrogenase [K03885; EC 1.6.5.9]
  Tfu_1020: ubiquinol-cytochrome c reductase iron-sulfur subunit [K03890; EC 7.1.1.8]
  Tfu_1019: ubiquinol-cytochrome c reductase, cytochrome b subunit [K03891; EC 7.1.1.8]
  Tfu_1021: ubiquinol-cytochrome c reductase cytochrome c subunit [K03889; EC 7.1.1.8]
  Tfu_2001: protoheme IX farnesyltransferase [K02257; EC 2.5.1.141]
  Tfu_1017: possible conserved integral membrane protein [K27109; EC 7.1.1.9]
  Tfu_1022: cytochrome c oxidase subunit III [K02276; EC 7.1.1.9]
  Tfu_0881: cytochrome-c oxidase [K02274; EC 7.1.1.9]
  Tfu_1016: cytochrome-c oxidase [K02274; EC 7.1.1.9]
  Tfu_1695: cytochrome-c oxidase [K02274; EC 7.1.1.9]
  Tfu_1015: cytochrome c oxidase subunit II [K02275; EC 7.1.1.9]
  Tfu_1995: putative integral membrane transport protein [K02259; EC 1.17.99.9]
  Tfu_0638: putative cytochrome oxidase subunit I [K00425; EC 7.1.1.7]
  Tfu_0766: highly similar to cytochrome D ubiquinol oxidase subunit I [K00425; EC 7.1.1.7]
  Tfu_0637: cytochrome bd ubiquinol oxidase, subunit II [K00426; EC 7.1.1.7]
  Tfu_0765: putative cytochrome D ubiquinol oxidase subunit II [K00426; EC 7.1.1.7]
  Tfu_2409: ATP synthase F1, alpha subunit [K02111; EC 7.1.2.2, 7.2.2.1]
  Tfu_2407: ATP synthase F1, beta subunit [K02112; EC 7.1.2.2, 7.2.2.1]
  Tfu_2408: H+-transporting two-sector ATPase, gamma subunit [K02115]
  Tfu_2410: H+-transporting two-sector ATPase, delta (OSCP) subunit [K02113]
  Tfu_2406: H+-transporting two-sector ATPase, delta/epsilon subunit [K02114]
  Tfu_2413: H+-transporting two-sector ATPase, A subunit [K02108]
  Tfu_2411: ATP synthase F0, subunit B [K02109]
  Tfu_2412: ATP synthase F0, C subunit [K02110]
  Tfu_2902: inorganic diphosphatase [K01507; EC 3.6.1.1]
  Tfu_0323: polyphosphate kinase [K00937; EC 2.7.4.1]

[Modules complete in this genome]
  NADH:quinone oxidoreductase, prokaryotes (M00144)
  Cytochrome bc1 complex respiratory unit (M00151)
  Cytochrome c oxidase, prokaryotes (M00155)
  F-type ATPase, prokaryotes and chloroplasts (M00157)
